A KEGG organism pathway
Organism: Corynebacterium imitans (Prokaryotes > Bacteria > Actinomycetota > Corynebacterium)
Genes are placed on KEGG's reference pathway by orthology. The organism may not use every step.
Only part of this genome's gene assignments is listed here.

Reaction sequence 1:
(1) D-Glucose 1-phosphate => dTDP-glucose. dTTP + D-Glucose 1-phosphate <=> Diphosphate + dTDP-glucose (R02328, EC 2.7.7.24). Catalysed by glucose-1-phosphate thymidylyltransferase: CIMIT_01150.
(2) dTDP-glucose => dTDP-4-oxo-6-deoxy-D-glucose. dTDP-glucose <=> dTDP-4-oxo-6-deoxy-D-glucose + H2O (R06513, EC 4.2.1.46). Catalysed by dTDP-glucose 4,6-dehydratase: CIMIT_01165.
(3) dTDP-4-oxo-6-deoxy-D-glucose <=> dTDP-4-dehydro-beta-L-rhamnose (R06514, EC 5.1.3.13). Catalysed by dTDP-4-dehydrorhamnose 3,5-epimerase/reductase: CIMIT_01160.
(4) dTDP-4-dehydro-beta-L-rhamnose => dTDP-L-rhamnose. dTDP-L-rhamnose + NADP+ <=> dTDP-4-dehydro-beta-L-rhamnose + NADPH + H+ (R02777, EC 1.1.1.133). Catalysed by dTDP-4-dehydrorhamnose 3,5-epimerase/reductase: CIMIT_01160.

Name of this pathway: Polyketide sugar unit biosynthesis - Corynebacterium imitans
KEGG pathway cii00523
Class: Metabolism > Metabolism of terpenoids and polyketides

Modules complete in this genome:
* dTDP-L-Rha biosynthesis, Glc-1P => dTDP-L-Rha (M00793)
